Organism: Pisum sativum
Source: MapMan bin assignment (PLAZA 5.0)

Genes assigned to this bin (4):
Psat2g059200, Psat4g202960, Psat5g162040, Psat7g032480

MapMan bin: Cell wall organisation > cutin and suberin > cuticular lipid formation > fatty acyl omega-hydroxylase (CYP86A)
Identifier: 21.9.1.1
Parent bin: Cell wall organisation > cutin and suberin > cuticular lipid formation
